One subsystem of EMBL GEMs Moritella viscosa, a genome-scale metabolic model of Moritella viscosa: 6 reactions and 1 gene.
The model file names no subsystems; reactions are grouped by the subsystem or pathway that their identifiers have in BiGG, VMH, KEGG or MetaCyc, so a group may be only a fragment of its pathway.

reaction | equation | compartment | EC | gene rule | PMID
Dehydroshikimate dehydratase | 3-Dehydroshikimate -> H2O + 3,4-Dihydroxybenzoate | cytosol | 4.2.1.118 | - | -
Protocatechuate 3 4 dioxygenase | O2 + 3,4-Dihydroxybenzoate -> 2 H+ + Cis,cis-Butadiene-1,2,4-tricarboxylate | cytosol | 1.13.11.3 | - | -
MUCCY kt | H+ + Cis,cis-Butadiene-1,2,4-tricarboxylate -> 4-Carboxymuconolactone | cytosol | 5.5.1.2 | - | -
4CMLCL kt | H+ + 4-Carboxymuconolactone -> CO2 + 5-Oxo-4,5-dihydrofuran-2-acetate | cytosol | 4.1.1.44 | - | -
3-oxoadipate enol-lactone hydrolase | H2O + 5-Oxo-4,5-dihydrofuran-2-acetate -> H+ + 3-Oxoadipate | cytosol | 3.1.1.24 | WP_045109849.1 | -
3-oxoadipate CoA-transferase | Succinyl-CoA + 3-Oxoadipate -> 3-Oxoadipyl-CoA + Succinate | cytosol | 2.8.3.6 | - | -

Subsystem: Aromatic Compounds Degradation, B Ketoadipate pathway